Organism: Leeia aquatica. Proteins placed by automatic annotation (unreviewed entries).

Sub-pathway: phenylpyruvate from prephenate
Step 1 of 1: prephenate dehydratase (EC 4.2.1.51); chorismate mutase (EC 5.4.99.5). Genes: pheA (HF682_02290, A0A847S9F4)
  prephenate + H(+) = 3-phenylpyruvate + CO2 + H2O [RHEA:21648]
  chorismate = prephenate [RHEA:13897]

Pathway: L-phenylalanine biosynthesis (amino-acid biosynthesis) in Leeia aquatica.
